MapMan bin: Amino acid metabolism > shikimate group amino acid biosynthesis > tryptophan > anthranilate synthase heterodimer > subunit alpha
Species: Beta vulgaris subsp. vulgaris
Database: MapMan bin assignment (MapMan store resource 534)
Identifier: 4.5.3.1.1
Parent bin: Amino acid metabolism > shikimate group amino acid biosynthesis > tryptophan > anthranilate synthase heterodimer

Genes assigned to this bin (2):
- bv7_172410_wkeg
- bv7_172430_daui
